MapMan bin: Cellular respiration > oxidative phosphorylation > cytochrome c reductase complex > component QCR10
Species: Citrus clementina
Database: MapMan bin assignment (PLAZA 5.0)
Identifier: 2.4.3.9
Parent bin: Cellular respiration > oxidative phosphorylation > cytochrome c reductase complex

Genes assigned to this bin (1):
- Ciclev10033060m.g
